Lysine biosynthesis I

Organism: Malus domestica
Source: Plant Reactome R-MDO-1119273; GO: obsolete L-lysine biosynthetic process via diaminopimelate and N-succinyl-2-amino-6-ketopimelate (GO:0033359)

Inferred computationally, by protein orthology, from the curated rice pathway; names of forms and residue numbers follow that pathway's proteins.

Parent pathway: Amino acid biosynthesis

Steps, following the curated links (steps without a link are placed after those that make their inputs):

Step 1. aspartate kinase
Equation: L-Asp + ATP → L-aspartyl-4-phosphate + ADP
Takes place in: cytosol
Catalyst: aspartate kinase, aspartate kinase activity (EC 2.7.2.4)
Where:
  L-Asp = L-aspartate(1-)
  L-aspartyl-4-phosphate = 4-phospho-L-aspartic acid
  aspartate kinase = any of Homologues of aspartokinase (LOC_OS03G63330.1), Homologues of bifunctional aspartokinase/homoserine dehydrogenase (LOC_OS08G25390.1)
  Homologues of aspartokinase (LOC_OS03G63330.1) = any of LOC103425766, LOC103433177, LOC103421581
  Homologues of bifunctional aspartokinase/homoserine dehydrogenase (LOC_OS08G25390.1) = any of MD10G0003300, LOC103425227
Next: step 2
Leads on, in another pathway, to: aspartate-semialdehyde dehydrogenase plastidic (in Lysine biosynthesis VI)

Step 2. aspartate-semialdehyde dehydrogenase
Equation: L-aspartyl-4-phosphate + NADPH + H+ → L-aspartate-semialdehyde + NADP+ + Pi
Takes place in: cytosol
Catalyst: aspartate-semialdehyde dehydrogenase, aspartate-semialdehyde dehydrogenase (NADP+) activity (EC 1.2.1.11)
Where:
  L-aspartate-semialdehyde = L-aspartic 4-semialdehyde
  aspartate-semialdehyde dehydrogenase = any of LOC103402280, Homologues of semialdehyde dehydrogenase (LOC_OS03G55280.1)
  Homologues of semialdehyde dehydrogenase (LOC_OS03G55280.1) = any of LOC103451531, LOC103444584
Next: step 3
Leads on, in another pathway, to: homoserine dehydrogenase (in Homoserine biosynthesis)

Step 3. dihydrodipicolinate synthase
Equation: L-aspartate-semialdehyde + PYR → L-2,3-dihydrodipicolinate + 2 H2O
Takes place in: cytosol
Catalyst: LOC103405881, 4-hydroxy-tetrahydrodipicolinate synthase activity (EC 4.3.3.7)
Where:
  PYR = pyruvate
  L-2,3-dihydrodipicolinate = (S)-2,3-dihydrodipicolinic acid
Next: step 4
Leads on, in another pathway, to: dihydrodipicolinate reductase plastidic (in Lysine biosynthesis VI)

Step 4. dihydrodipicolinate reductase
Equation: L-2,3-dihydrodipicolinate + NAD(P)H + H+ → tetrahydrodipicolinate + NAD(P)+
Takes place in: cytosol
Catalyst: dihydrodipicolinate reductase, 4-hydroxy-tetrahydrodipicolinate reductase activity (EC 1.17.1.8)
Where:
  NAD(P)H = any of NADH, NADPH
  tetrahydrodipicolinate = (S)-2,3,4,5-tetrahydrodipicolinate(2-)
  NAD(P)+ = any of NAD+, NADP+
  dihydrodipicolinate reductase = any of Homologues of dihydrodipicolinate reductase (LOC_OS03G02570.1), LOC103402280, MD15G0125300, Homologues of uncharacterized protein ycf39 (LOC_OS08G44000.1), Homologues of glyceraldehyde-3-phosphate dehydrogenase (LOC_OS04G40950.1), Homologues of glyceraldehyde-3-phosphate dehydrogenase (LOC_OS06G45590.1), Homologues of glyceraldehyde-3-phosphate dehydrogenase (LOC_OS08G03290.1)
  Homologues of dihydrodipicolinate reductase (LOC_OS03G02570.1) = any of LOC103439720, MD01G0160300, MD01G0160400
  Homologues of uncharacterized protein ycf39 (LOC_OS08G44000.1) = any of MD10G0113200, MD10G0114200, MD10G0115000, LOC108173015
  Homologues of glyceraldehyde-3-phosphate dehydrogenase (LOC_OS04G40950.1) = any of LOC103404229, LOC103452095, MD09G0015200, LOC103403121, MD06G0121200
  Homologues of glyceraldehyde-3-phosphate dehydrogenase (LOC_OS06G45590.1) = any of LOC103435382, LOC103445881
  Homologues of glyceraldehyde-3-phosphate dehydrogenase (LOC_OS08G03290.1) = any of LOC103404229, LOC103452095, MD09G0015200, LOC103403121, MD06G0121200
Leads on, in another pathway, to: diaminopimelate aminotransferase plastidic (in Lysine biosynthesis VI)

Step 5. diaminopimelate decarboxylase
Equation: meso-diaminopimelate → CO2 + L-Lys
Takes place in: cytosol
Catalyst: Homologues of pyridoxal-dependent decarboxylase protein (LOC_OS02G24354.1), diaminopimelate decarboxylase activity (EC 4.1.1.20)
Where:
  meso-diaminopimelate = meso-2,6-diaminopimelic acid
  L-Lys = L-lysinium(1+)
  Homologues of pyridoxal-dependent decarboxylase protein (LOC_OS02G24354.1) = any of LOC103440371, LOC103448417

Members (26): LOC103402280, LOC103403121, LOC103404229, LOC103405881, LOC103421581, LOC103425227, LOC103425766, LOC103433177, LOC103435382, LOC103439720, LOC103440371, LOC103444584, LOC103445881, LOC103448417, LOC103451531, LOC103452095, LOC108173015, MD01G0160300, MD01G0160400, MD06G0121200, MD09G0015200, MD10G0003300, MD10G0113200, MD10G0114200, MD10G0115000, MD15G0125300